L-threonine degradation via oxydo-reductase pathway in Mesorhizobium temperatum

Class: Amino-acid degradation. Proteins placed by automatic annotation (unreviewed entries).

Sub-pathway: glycine from L-threonine
Step 1 of 2: L-threonine 3-dehydrogenase (EC 1.1.1.103). Genes: tdh (CIT26_31160, A0A271LD59)
  L-threonine + NAD(+) = (2S)-2-amino-3-oxobutanoate + NADH + H(+) [RHEA:13161]
Step 2 of 2: glycine C-acetyltransferase (EC 2.3.1.29). Genes: kbl (CIT26_31165, A0A271LAV7), kbl (CIT26_10010, A0A271LPM0)
  glycine + acetyl-CoA = (2S)-2-amino-3-oxobutanoate + CoA [RHEA:20736]
